One subsystem of EMBL GEMs Ventosimonas gracilis CV58, a genome-scale metabolic model of Ventosimonas gracilis CV58: 3 reactions and 3 genes.
The model file names no subsystems; reactions are grouped by the subsystem or pathway that their identifiers have in BiGG, VMH, KEGG or MetaCyc, so a group may be only a fragment of its pathway.

1. Glycerate kinase, EC 2.7.1.31
   ATP + (R)-Glycerate => 3-Phospho-D-glycerate + ADP + H+  (cytosol)
   Genes: WP_068387253.1

2. Glycolate dehydrogenase (NAD), EC 1.1.1.79
   Glyoxylate + H+ + NADH => Glycolate + NAD+  (cytosol)
   Genes: WP_068386548.1 or WP_068392669.1

3. Glycolate dehydrogenase (NADP), EC 1.1.1.79
   Glyoxylate + H+ + NADPH => Glycolate + NADP+  (cytosol)
   Genes: WP_068386548.1 or WP_068392669.1

Genes: WP_068387253.1, WP_068386548.1, WP_068392669.1

Subsystem: Glyoxylate Metabolism